Organism: Sellimonas intestinalis. Proteins placed by automatic annotation (unreviewed entries).

Other members. Genes: dltC (DW016_13035, A0A3E3JZJ6), dltB (DW016_13040, A0A3E3JZR3)

Pathway: lipoteichoic acid biosynthesis (cell wall biogenesis) in Sellimonas intestinalis.
